# Cell cycle organisation > organelle division > plastid division > ARC5-recruitment factor (PDV)

Organism: Glycine max
Source: MapMan bin assignment (PLAZA 5.0)

Genes assigned to this bin (4):
- LOC100788129 (plastid division protein PDV2)
- LOC100804511 (plastid division protein PDV2-like)
- LOC100804929 (plastid division protein PDV1)
- LOC100802631 (plastid division protein PDV1)

Identifier: 13.6.1.4
Parent bin: Cell cycle organisation > organelle division > plastid division
